Chorismate biosynthesis in Streptomyces palmae

Class: Metabolic intermediate biosynthesis. Proteins placed by automatic annotation (unreviewed entries).

Sub-pathway: chorismate from D-erythrose 4-phosphate and phosphoenolpyruvate
Step 1 of 7: 3-deoxy-7-phosphoheptulonate synthase (EC 2.5.1.54). Genes: E4099_16305 (A0A4Z0H7L6)
  D-erythrose 4-phosphate + phosphoenolpyruvate + H2O = 7-phospho-2-dehydro-3-deoxy-D-arabino-heptonate + phosphate [RHEA:14717]
Step 2 of 7: 3-dehydroquinate synthase (EC 4.2.3.4). Genes: aroB (E4099_10730, A0A4Z0HBM6)
  7-phospho-2-dehydro-3-deoxy-D-arabino-heptonate = 3-dehydroquinate + phosphate [RHEA:21968]
Step 3 of 7: 3-dehydroquinate dehydratase (EC 4.2.1.10). Genes: aroQ (E4099_10725, A0A4Z0H8J5)
  3-dehydroquinate = 3-dehydroshikimate + H2O [RHEA:21096]
Step 5 of 7: shikimate kinase (EC 2.7.1.71). Genes: aroK (E4099_10735, A0A4Z0HA82)
  shikimate + ATP = 3-phosphoshikimate + ADP + H(+) [RHEA:13121]
Step 6 of 7: 3-phosphoshikimate 1-carboxyvinyltransferase (EC 2.5.1.19). Genes: aroA (E4099_13395, A0A4Z0H9T2)
  3-phosphoshikimate + phosphoenolpyruvate = 5-O-(1-carboxyvinyl)-3-phosphoshikimate + phosphate [RHEA:21256]
Step 7 of 7: chorismate synthase (EC 4.2.3.5). Genes: aroC (E4099_10740, A0A4Z0HDA7)
  5-O-(1-carboxyvinyl)-3-phosphoshikimate = chorismate + phosphate [RHEA:21020]
